Organism: Digitaria exilis
Source: MapMan bin assignment (PLAZA 5.0)

Genes assigned to this bin (2):
- Dexi7A01G0021240
- Dexi7B01G0021950

MapMan bin: Vesicle trafficking > post-Golgi trafficking > vesicle tethering > Golgin-mediated tethering > golgin (GC2)
Identifier: 22.3.4.10.4
Parent bin: Vesicle trafficking > post-Golgi trafficking > vesicle tethering > Golgin-mediated tethering
